Thiamine diphosphate biosynthesis in Brachypodium distachyon

Class: Cofactor biosynthesis. Proteins placed by automatic annotation (unreviewed entries).

Sub-pathway: 4-methyl-5-(2-phosphoethyl)-thiazole from 5-(2-hydroxyethyl)-4-methylthiazole
Step 1 of 1: hydroxyethylthiazole kinase (EC 2.7.1.50). Genes: BRADI_2g12820v3 (A0A0Q3MIR9)
  5-(2-hydroxyethyl)-4-methylthiazole + ATP = 4-methyl-5-(2-phosphooxyethyl)-thiazole + ADP + H(+) [RHEA:24212]

Sub-pathway: thiamine diphosphate from thiamine
Step 1 of 1: thiamine diphosphokinase (EC 2.7.6.2). Genes: LOC100832136 (I1HF86), LOC100828492 (I1HK53)
  thiamine + ATP = thiamine diphosphate + AMP + H(+) [RHEA:11576]

Sub-pathway: thiamine phosphate from 4-amino-2-methyl-5-diphosphomethylpyrimidine and 4-methyl-5-(2-phosphoethyl)-thiazole
Step 1 of 1: thiamine phosphate synthase (EC 2.5.1.3); hydroxymethylpyrimidine kinase (EC 2.7.1.49). Genes: LOC100833618 (I1ITR8)
  4-methyl-5-(2-phosphooxyethyl)-thiazole + 4-amino-2-methyl-5-(diphosphooxymethyl)pyrimidine + H(+) = thiamine phosphate + diphosphate [RHEA:22328]
  2-(2-carboxy-4-methylthiazol-5-yl)ethyl phosphate + 4-amino-2-methyl-5-(diphosphooxymethyl)pyrimidine + 2 H(+) = thiamine phosphate + CO2 + diphosphate [RHEA:47848]
  2-[(2R,5Z)-2-carboxy-4-methylthiazol-5(2H)-ylidene]ethyl phosphate + 4-amino-2-methyl-5-(diphosphooxymethyl)pyrimidine + 2 H(+) = thiamine phosphate + CO2 + diphosphate [RHEA:47844]
  4-amino-5-hydroxymethyl-2-methylpyrimidine + ATP = 4-amino-2-methyl-5-(phosphooxymethyl)pyrimidine + ADP + H(+) [RHEA:23096]

Not placed at a step:
Other members. Genes: LOC100832136 (A0A0Q3FXU6)
